# Protein biosynthesis > translation termination > ribosome recycling factor (RLI/ABCE)

Organism: Amborella trichopoda
Source: MapMan bin assignment (PLAZA 5.0)

Genes assigned to this bin (2):
- ATR0950G008
- ATR0743G270

Identifier: 17.6.1
Parent bin: Protein biosynthesis > translation termination
